Organism: Homo sapiens
Evidence: text mining, prediction, high-throughput screens or automatic expansion of pathway diagrams; not curated as such by hand

Text-mined or predicted regulation:
1. RARA (Retinoic acid receptor alpha) regulates transcription of [this gene product] [PAZAR, DoRothEA confidence D; PMID 17239240]
2. Transcription factors without a cited paper, each regulates transcription of [this gene product]: CEBPA, ESR1, FOS, FOXA1, GATA2, GATA3, HNF4A, MITF, STAT1, TFAP2C [PAZAR, DoRothEA confidence D]

Target: RARRES1
Identifier: P49788
Protein name: Retinoic acid receptor responder protein 1